Phenylacetate degradation in Ramlibacter pinisoli

Class: Aromatic compound metabolism. Proteins placed by automatic annotation (unreviewed entries).

Member: phenylacetate--CoA ligase (EC 6.2.1.30). Genes: paaF (GON04_12280, A0A6N8IU51)
  2-phenylacetate + ATP + CoA = phenylacetyl-CoA + AMP + diphosphate [RHEA:20956]
